Glycerolipid metabolism in Roseovarius azorensis DSM 100674
Subsystem of EMBL GEMs Roseovarius azorensis DSM 100674, a genome-scale metabolic model of Roseovarius azorensis DSM 100674. It holds 3 reactions and 3 genes.
The model file names no subsystems; reactions are grouped by the subsystem or pathway that their identifiers have in BiGG, VMH, KEGG or MetaCyc, so a group may be only a fragment of its pathway.

- D-Glyceraldehyde + H+ + Nicotinamide adenine dinucleotide phosphate - reduced -> Glycerol + Nicotinamide adenine dinucleotide phosphate in the cytosol. Alcohol dehydrogenase  glycerol  NADP (EC 1.1.1.72), encoded by WP_093039389.1.
- ATP + Dihydroxyacetone -> ADP + Dihydroxyacetone phosphate + H+ in the cytosol. Dihydroxyacetone kinase (EC 2.7.1.29), encoded by WP_093037557.1.
- D-Glyceraldehyde + H2O + Nicotinamide adenine dinucleotide -> (R)-Glycerate + 2 H+ + Nicotinamide adenine dinucleotide - reduced in the cytosol. D-Glyceraldehyde dehydrogenase (EC 1.2.1.3), encoded by WP_093039392.1.

Genes: WP_093039389.1, WP_093037557.1, WP_093039392.1